Phosphatidylcholine biosynthesis in Monilinia laxa

Class: Phospholipid metabolism. Proteins placed by automatic annotation (unreviewed entries).

Member: phosphatidylethanolamine N-methyltransferase (EC 2.1.1.17). Genes: EYC80_001568 (A0A5N6K635)
  a 1,2-diacyl-sn-glycero-3-phosphoethanolamine + S-adenosyl-L-methionine = a 1,2-diacyl-sn-glycero-3-phospho-N-methylethanolamine + S-adenosyl-L-homocysteine + H(+) [RHEA:11164]
Member: phosphatidyl-N-methylethanolamine N-methyltransferase (EC 2.1.1.71). Genes: EYC80_010685 (A0A5N6JMH0)
  a 1,2-diacyl-sn-glycero-3-phospho-N-methylethanolamine + S-adenosyl-L-methionine = a 1,2-diacyl-sn-glycero-3-phospho-N,N-dimethylethanolamine + S-adenosyl-L-homocysteine + H(+) [RHEA:32735]
  a 1,2-diacyl-sn-glycero-3-phospho-N,N-dimethylethanolamine + S-adenosyl-L-methionine = a 1,2-diacyl-sn-glycero-3-phosphocholine + S-adenosyl-L-homocysteine + H(+) [RHEA:32739]
